# tranexamic acid pharmacodynamics pathway

Organism: Chinchilla lanigera
Source: Rat Genome Database Pathway Ontology annotations
Evidence codes: ISO sequence orthology

The pathway of tranexamic acid-target interaction and of the biochemical or physiological responses to drug. It is an inhibitor of plasminogen and used to treat bleeding conditions and in surgery to prevent excessive bleeding  Genetic variations can cause differences in the response of the organism to the drug.

Genes annotated directly: ISO from SMPDB (20):
Col1a1, F10, F11, F12, F13a1, F13b, F2, F3, F5, F7, F8, F9, Fga, Fgb, Fgg, Ggcx, Klkb1, Plat, Plg, Vkorc1

Identifier: PW:0001788
Parent terms: is a tranexamic acid drug pathway
